Target: GOLM1
Organism: Homo sapiens
Evidence: text mining, prediction, high-throughput screens or automatic expansion of pathway diagrams; not curated as such by hand
Identifier: Q8NBJ4
Protein name: Golgi membrane protein 1

Text-mined or predicted regulation:
1. FOXA1 (Hepatocyte nuclear factor 3-alpha) regulates transcription of GOLM1 [ARACNe-GTEx, ENCODE-proximal, PAZAR, DoRothEA confidence D; PMID 21572391]
2. Transcription factors without a cited paper, each regulates transcription of GOLM1: ASCL1 [HOCOMOCO, ReMap, DoRothEA confidence C]; CBX2, ETV1, NCOA2 [ReMap, DoRothEA confidence D]; CEBPA, CTCF, E2F1, E2F4, EGR1, ESR1, FOS, GATA3, PRDM14, STAT1, TFAP2C [PAZAR, DoRothEA confidence D]; FOXA2 [ENCODE-proximal]; RUNX1 [ARACNe-GTEx, PAZAR, DoRothEA confidence D]